A KEGG organism pathway
Organism: Shewanella psychropiezotolerans (Prokaryotes > Bacteria > other Gammaproteobacteria > Shewanella)
Projected from a reference pathway through KEGG orthologs, so not all of it need apply to this organism.
Only part of this genome's gene assignments is listed here.

## Reaction sequence 1 (genes listed for only part of it)
(1) D-Glucose 1-phosphate => dTDP-glucose. dTTP + D-Glucose 1-phosphate <=> Diphosphate + dTDP-glucose (R02328, EC 2.7.7.24). Catalysed by glucose-1-phosphate thymidylyltransferase: rfbA (FM037_09540), rfbA (FM037_10095).
(2) dTDP-glucose => dTDP-4-oxo-6-deoxy-D-glucose. dTDP-glucose <=> dTDP-4-oxo-6-deoxy-D-glucose + H2O (R06513, EC 4.2.1.46). Catalysed by dTDP-glucose 4,6-dehydratase: rfbB (FM037_00560), rfbB (FM037_09535).
(3) dTDP-4-oxo-6-deoxy-D-glucose => dTDP-4-dehydro-beta-L-rhamnose. Reaction R06514.
(4) dTDP-4-dehydro-beta-L-rhamnose => dTDP-L-rhamnose. dTDP-L-rhamnose + NADP+ <=> dTDP-4-dehydro-beta-L-rhamnose + NADPH + H+ (R02777, EC 1.1.1.133). Catalysed by dTDP-4-dehydrorhamnose reductase: rfbD (FM037_00555).

The pathway described above: Polyketide sugar unit biosynthesis - Shewanella psychropiezotolerans
KEGG pathway spsh00523
Class: Metabolism > Metabolism of terpenoids and polyketides
